A KEGG organism pathway
Organism: Nitrosotalea devaniterrae (Prokaryotes > Archaea > Nitrososphaerota > Nitrosotalea)
The steps and any description are KEGG's general ones. This genome's genes are matched to them by orthology.

## Interactions and regulation (reference wiring, genes placed by orthology)
iscS activates NDEV_0411 [TST]/NDEV_0761 [TST]/NDEV_2009 [TST].
iscS activates NDEV_0754 [tusA].
iscS activates NDEV_1911 [moeB].

## Genes
iscS (NDEV_0295): Cysteine desulfurase [K04487; EC 2.8.1.7]
NDEV_0411: Thiosulfate sulfurtransferase [K01011; EC 2.8.1.1, 2.8.1.2]
NDEV_0761: Sulfurtransferase [K01011; EC 2.8.1.1, 2.8.1.2]
NDEV_2009: Sulfurtransferase [K01011; EC 2.8.1.1, 2.8.1.2]
NDEV_0754: conserved protein of unknown function [K04085; EC 2.8.1.-]
thiI (NDEV_2032): Thiamine biosynthesis protein [K00566; EC 2.8.1.13]
NDEV_1911: Bacteriocin biosynthesis cyclodehydratase, SagC family [K21029; EC 2.7.7.80]
NDEV_1212: Mov34/MPN/PAD-1 family protein

Name of this pathway: Sulfur relay system - Nitrosotalea devaniterrae
KEGG pathway ndv04122
Class: Genetic Information Processing > Folding, sorting and degradation
